Organism: Halomonas urmiana. Proteins placed by automatic annotation (unreviewed entries).

Member: thymidylate synthase (EC 2.1.1.45). Genes: thyA (FEI13_18515, A0A5R8M8J3)
  dUMP + (6R)-5,10-methylene-5,6,7,8-tetrahydrofolate = 7,8-dihydrofolate + dTMP [RHEA:12104]

Pathway: dTTP biosynthesis (pyrimidine metabolism) in Halomonas urmiana.
